A KEGG organism pathway
Organism: Spiroplasma turonicum (Prokaryotes > Bacteria > Mycoplasmatota > Spiroplasma)
The steps and any description are KEGG's general ones. This genome's genes are matched to them by orthology.

[Genes]
- ligA (STURON_00110): NAD-dependent DNA ligase [K01972; EC 6.5.1.2]
- dnaC (STURON_0025): replicative DNA helicase [K02314; EC 5.6.2.3]
- dnaG (STURON_00280): DNA primase [K02316; EC 2.7.7.101]
- polA (STURON_00164): DNA polymerase I [K02335; EC 2.7.7.7]
- dnaE (STURON_00163): DNA polymerase III subunit alpha [K02337; EC 2.7.7.7]
- dnaN (STURON_002): DNA polymerase III subunit beta [K02338; EC 2.7.7.7]
- holA (STURON_00472): DNA polymerase III subunit delta [K02340; EC 2.7.7.7]
- holB (STURON_009): DNA polymerase III subunit delta' [K02341; EC 2.7.7.7]
- STURON_00541: hypothetical protein [K02342; EC 2.7.7.7]
- dnaX (STURON_006): DNA polymerase III subunits gamma and tau [K02343; EC 2.7.7.7]
- ssbA (STURON_0022): single-strand DNA-binding protein [K03111]
- STURON_00822: single-stranded DNA-binding protein [K03111]
- polC (STURON_00266): DNA polymerase III subunit alpha (PolC) [K03763; EC 2.7.7.7]

The pathway described above: DNA replication - Spiroplasma turonicum
KEGG pathway stur03030
Class: Genetic Information Processing > Replication and repair
